Organism: Neisseria bacilliformis ATCC BAA-1200. Proteins placed by automatic annotation (unreviewed entries).

Sub-pathway: protoheme from protoporphyrin-IX
Step 1 of 1: protoporphyrin ferrochelatase (EC 4.98.1.1); coproporphyrin ferrochelatase (EC 4.99.1.9). Genes: hemH (HMPREF9123_0999, F2BB95)
  heme b + 2 H(+) = protoporphyrin IX + Fe(2+) [RHEA:22584]
  Fe-coproporphyrin III + 2 H(+) = coproporphyrin III + Fe(2+) [RHEA:49572]

Not placed at a step:
Other members. Genes: hemY (HMPREF9123_1689, F2BD83)

Pathway: protoheme biosynthesis (porphyrin-containing compound metabolism) in Neisseria bacilliformis ATCC BAA-1200.
